Eicosanoid metabolism in Haemonchus contortus
Subsystem of Haecon_GEMv08 (haecon-GEM), a genome-scale metabolic model of Haemonchus contortus. It holds 45 reactions and 25 genes.

1. (13E)-(15S)-11alpha,15-dihydroxy-9-oxoprost-13-enoate:NADP+ 15-oxidoreductase
   (13E)-11alpha-hydroxy-9,15-dioxoprost-13-enoate + H+ + NADPH ⇌ NADP+ + prostaglandin E1  (cytosol)
   Genes: V3C99_005646 or V3C99_007878 or V3C99_010623

2. MAR08547
   H2O + leukotriene C4 ⇌ glycine + leukotriene F4  (cytosol)

3. MAR08552
   H2O + LTD4 ⇌ glycine + leukotriene E4  (cytosol)

4. MAR08549
   H2O + leukotriene F4 ⇌ glutamate + leukotriene E4  (cytosol)

5. leukotriene-C4 hydrolase
   H2O + leukotriene C4 ⇌ glutamate + LTD4  (endoplasmic reticulum)
   Genes: V3C99_005104

6. MAR08554
   arachidonate + H+ + NADPH + O2 → 12-hydroxy-arachidonate + H2O + NADP+  (endoplasmic reticulum)
   Genes: V3C99_015041 or V3C99_015153

7. (5Z,13E)-(15S)-9alpha,11alpha-epidioxy-15-hydroxyprosta-5,13- dienoate E-isomerase
   prostaglandin E2 ⇌ prostaglandin H2  (endoplasmic reticulum)
   Genes: V3C99_001974 or V3C99_018914

8. (5Z,13E)-(15S)-9alpha,11alpha-epidioxy-15-hydroxyprosta-5,13- dienoate D-isomerase
   prostaglandin D2 ⇌ prostaglandin H2  (endoplasmic reticulum)
   Genes: V3C99_008196 or V3C99_010488 or V3C99_011365 or V3C99_011366 or V3C99_011368 or V3C99_011369 or V3C99_011370 or V3C99_011371 or V3C99_011372

9. MAR08561
   20-OH-LTB4 + O2 → 20-COOH-LTB4 + H+ + H2O  (endoplasmic reticulum)

10. Cytochrome P450 Leukotriene B4
   20-OH-LTB4 + NADPH + 1.5 O2 → 20-COOH-LTB4 + 2 H2O + NADP+  (endoplasmic reticulum)
   Evidence: PMID 11160764, 2172735, 3001504

11. Phosphatidate Phosphatase
   H2O + 1-lyso-2-arachidonoyl-phosphatidate ⇌ Pi + 2-arachidonoylglycerol  (Golgi apparatus)
   Genes: V3C99_010606
   Evidence: PMID 11641243

12. Phosphatidate Phosphatase
   H2O + 1-lyso-2-arachidonoyl-phosphatidate ⇌ Pi + 2-arachidonoylglycerol  (endoplasmic reticulum)
   Genes: V3C99_010606
   Evidence: PMID 11641243

13. MAR03016
   prostaglandin E2 ⇌ H2O + prostaglandin A2  (mitochondria)
   Evidence: PMID 10200320, 234423

14. Glutathione Transferase
   GSH + prostaglandin A2 ⇌ S-(PGA2)-glutathione  (mitochondria)
   Genes: V3C99_012335 or V3C99_012336 or V3C99_018865
   Evidence: PMID 9755286

15. Long-Chain-Fatty-Acid- Coenzyme A Ligase
   6,7-dihydro-5-oxo-12-epi-LTB4 + ATP + CoA → 5-oxo-12(R)-hydroxy-eicosa-(8E,10E,14Z)-trienoyl-CoA + AMP + PPi  (mitochondria)
   Genes: V3C99_008910 or V3C99_019229
   Evidence: PMID 9784915

16. Long-Chain-Fatty-Acid- Coenzyme A Ligase
   6,7-dihydro-5-oxo-12-epi-LTB4 + ATP + CoA → 5-oxo-12(R)-hydroxy-eicosa-(8E,10E,14Z)-trienoyl-CoA + AMP + PPi  (endoplasmic reticulum)
   Genes: V3C99_008910 or V3C99_019229
   Evidence: PMID 9784915

17. Long-Chain-Fatty-Acid- Coenzyme A Ligase
   6,7-dihydro-5-oxo-12-epi-LTB4 + ATP + CoA → 5-oxo-12(R)-hydroxy-eicosa-(8E,10E,14Z)-trienoyl-CoA + AMP + PPi  (peroxisome)
   Genes: V3C99_008910 or V3C99_019229
   Evidence: PMID 9784915

18. 3-Hydroxyacyl Coenzyme A Dehydrogenase
   NAD+ + 3(S),12(R)-dihydroxy-5-oxo-eicosa-(8E,10E,14Z)-trienoyl-CoA ⇌ H+ + NADH + 3,5-dioxo-12(R)-hydroxy-eicosa-(8E,10E,14Z)-trienoyl-CoA  (cytosol)
   Genes: V3C99_009075
   Evidence: PMID 7649996

19. Palmitoyl Coenzyme A Hydrolase
   H2O + 3-oxo-10(R)-hydroxy-octadeca-(6E,8E,12Z)-trienoyl-CoA ⇌ 3-oxo-10(R)-hydroxy-octadeca-(6E,8E,12Z)-trienoate + CoA + H+  (cytosol)
   Genes: V3C99_017659
   Evidence: PMID 11673457

20. 3-Hydroxyacyl Coenzyme A Dehydrogenase
   NAD+ + 3(S),12(S)-dihydroxy-5-oxo-eicosa-(8E,10E,14Z)-trienoyl-CoA ⇌ H+ + NADH + 3,5-dioxo-12(S)-hydroxy-eicosa-(8E,10E,14Z)-trienoyl-CoA  (cytosol)
   Genes: V3C99_009075
   Evidence: PMID 7649996

21. Palmitoyl Coenzyme A Hydrolase
   H2O + 3-oxo-10(S)-hydroxy-octadeca-(6E,8E,12Z)-trienoyl-CoA ⇌ 3-oxo-10(S)-hydroxy-octadeca-(6E,8E,12Z)-trienoate + CoA + H+  (cytosol)
   Genes: V3C99_017659
   Evidence: PMID 11673457

22. MAR03834
   prostaglandin J2 ⇌ delta-12-prostaglandin J2  (mitochondria)
   Evidence: PMID 11786541, 8521498

23. Glutathione Transferase
   GSH + delta-12-prostaglandin J2 ⇌ S-(9-deoxy-delta9,12-PGD2)-glutathione  (mitochondria)
   Genes: V3C99_012335 or V3C99_012336 or V3C99_018865
   Evidence: PMID 9755286

24. MAR03836
   prostaglandin J2 ⇌ delta-12-prostaglandin J2  (endoplasmic reticulum)
   Evidence: PMID 11786541, 8521498

25. Leukotriene-B4 20-Monooxygenase
   10,11-dihydro-12-epi-LTB4 + H+ + NADPH + O2 → 20-OH-10,11-dihydro-LTB4 + H2O + NADP+  (cytosol)
   Evidence: PMID 8244977, 9862787

26. Palmitoyl Coenzyme A Hydrolase
   H2O + 3(S),10(R)-OH-octadeca-6-trans-4,12-cis-trienoyl-CoA ⇌ CoA + H+ + 3(S),10(R)-OH-octadeca-6-trans-4,12-cis-trienoate  (cytosol)
   Genes: V3C99_017659
   Evidence: PMID 11673457

27. Long-Chain-Fatty-Acid- Coenzyme A Ligase
   10,11-dihydro-12-epi-LTB4 + ATP + CoA → 10,11-dihydro-LTB4-CoA + AMP + PPi  (mitochondria)
   Genes: V3C99_008910 or V3C99_019229
   Evidence: PMID 9784915

28. Long-Chain-Fatty-Acid- Coenzyme A Ligase
   ATP + CoA + 10,11-dihydro-12-epi-LTB4 → 10,11-dihydro-LTB4-CoA + AMP + PPi  (endoplasmic reticulum)
   Genes: V3C99_008910 or V3C99_019229
   Evidence: PMID 9784915

29. Long-Chain-Fatty-Acid- Coenzyme A Ligase
   10,11-dihydro-12-epi-LTB4 + ATP + CoA → 10,11-dihydro-LTB4-CoA + AMP + PPi  (peroxisome)
   Genes: V3C99_008910 or V3C99_019229
   Evidence: PMID 9784915

30. 3-Hydroxyacyl Coenzyme A Dehydrogenase
   NAD+ + 3(S),5(S),12(R)-trihydroxy-eicosa-8-trans-6,14-cis-trienoyl-CoA ⇌ H+ + NADH + 3-oxo-5(S),12(R)-dihydroxy-eicosa-8-trans-6,14-cis-trienoyl-CoA  (cytosol)
   Genes: V3C99_009075
   Evidence: PMID 11368003, 9862787

31. MAR03878
   3 arachidonate + 5 H+ + 5 O2- → 3 9-peroxy-(5Z,7E,11Z,14Z)-eicosatetraenoate + 4 H2O  (cytosol)
   Evidence: PMID 2123555

32. MAR03880
   3 arachidonate + 5 H+ + 5 O2- → 3 12-peroxy-(5Z,8Z,10E,14Z)-eicosatetraenoate + 4 H2O  (cytosol)
   Evidence: PMID 2123555

33. MAR03882
   4 arachidonate + 5 O2 → 4 8-peroxy-(5Z,9E,11Z,14Z)-eicosatetraenoate + 2 H2O  (cytosol)
   Evidence: PMID 2123555

34. MAR03884
   3 arachidonate + 5 H+ + 5 O2- → 3 11-peroxy-(5Z,8Z,12E,14Z)-eicosatetraenoate + 4 H2O  (cytosol)
   Evidence: PMID 2123555

35. MAR03898
   15(S)-HPETE ⇌ 15(S)-HEPE + H2O  (cytosol)
   Evidence: PMID 11034610

36. Glutathione Transferase
   GSH + 9-deoxy-delta12-PGD2 ⇌ S-(9-deoxy-delta12-PGD2)-glutathione  (mitochondria)
   Genes: V3C99_012335 or V3C99_012336 or V3C99_018865
   Evidence: PMID 9755286

37. Glutathione Transferase
   GSH + prostaglandin J2 ⇌ S-(PGJ2)-glutathione  (mitochondria)
   Genes: V3C99_012335 or V3C99_012336 or V3C99_018865
   Evidence: PMID 9755286

38. MAR03962
   2 H+ + prostaglandin D2 ⇌ H2O + 9-deoxy-delta12-PGD2  (endoplasmic reticulum)
   Evidence: PMID 9755286

39. Glutathione Transferase
   GSH + prostaglandin A1 ⇌ S-(PGA1)-glutathione  (mitochondria)
   Genes: V3C99_012335 or V3C99_012336 or V3C99_018865
   Evidence: PMID 9755286

40. Palmitoyl Coenzyme A Hydrolase
   H2O + 18-CoA-18-oxo-dinor-LTB4 ⇌ CoA + H+ + omega-carboxy-trinor-LTB4  (cytosol)
   Genes: V3C99_017659
   Evidence: PMID 11673457

41. 3-Hydroxyacyl Coenzyme A Dehydrogenase
   NAD+ + 20-CoA-20-oxo-18r-hydroxy-LTB4 ⇌ H+ + NADH + 18,20-dioxo-20-CoA-LTB4  (cytosol)
   Genes: V3C99_009075
   Evidence: PMID 12054595

42. Prostaglandin-E Synthase
   prostaglandin H1 ⇌ prostaglandin E1  (nucleus)
   Genes: V3C99_001974
   Evidence: PMID 9115911, 9732298

43. Carbonyl Reductase (NADPH)
   H+ + NADPH + 12-oxo-20-carboxy-LTB4 ⇌ NADP+ + 12-oxo-10,11-dihydro-20-COOH-LTB4  (mitochondria)
   Genes: V3C99_007878
   Evidence: PMID 8244977, 9862787

44. Carbonyl Reductase (NADPH)
   H+ + NADPH + 12-oxo-20-carboxy-LTB4 ⇌ NADP+ + 12-oxo-10,11-dihydro-20-COOH-LTB4  (peroxisome)
   Genes: V3C99_007878
   Evidence: PMID 8244977, 9862787

45. Formation of Thromboxane B2
   H2O + thromboxane A2 ⇌ thromboxane B2  (cytosol)
   Evidence: PMID 21962087